# Lipid metabolism > glycerolipid biosynthesis > diacylglycerol > phosphatidate phosphatase (LPP-beta)

Organism: Oryza brachyantha
Source: MapMan bin assignment (PLAZA 5.0)

Genes assigned to this bin (1):
- LOC102721518 (probable lipid phosphate phosphatase beta)

Identifier: 5.2.2.2
Parent bin: Lipid metabolism > glycerolipid biosynthesis > diacylglycerol
